A KEGG organism pathway
Organism: Gallionella capsiferriformans (Prokaryotes > Bacteria > Betaproteobacteria > Gallionella)
Genes are placed on KEGG's reference pathway by orthology. The organism may not use every step.

Reactions:
D-Glucose 1-phosphate => dTDP-glucose. dTTP + D-Glucose 1-phosphate <=> Diphosphate + dTDP-glucose (R02328, EC 2.7.7.24). Catalysed by glucose-1-phosphate thymidylyltransferase: Galf_2827.
dTDP-glucose => dTDP-4-oxo-6-deoxy-D-glucose. dTDP-glucose <=> dTDP-4-oxo-6-deoxy-D-glucose + H2O (R06513, EC 4.2.1.46). Catalysed by dTDP-glucose 4,6-dehydratase: Galf_2830.

This pathway is Acarbose and validamycin biosynthesis - Gallionella capsiferriformans.
KEGG pathway gca00525
Class: Metabolism > Biosynthesis of other secondary metabolites
